Carbohydrate-active enzymes of one genome, by CAZy family (locus or protein name [GenBank protein]).
Glycoside Hydrolases (GH) in 47 proteins; GlycosylTransferases (GT) in 43 proteins; Polysaccharide Lyases (PL) in 14 proteins; Carbohydrate Esterases (CE) in 7 proteins; Carbohydrate-Binding Modules (CBM) in 13 proteins

GH1 (7): C5E21_00175 [AYH21463.1]; C5E21_00055 [AYH21440.1]; C5E21_17105 [AYH24463.1]; C5E21_11525 [AYH23458.1]; C5E21_12880 [AYH23701.1]; C5E21_03740 [AYH22073.1]; C5E21_04775 [AYH22257.1]
GH2 (1): C5E21_08000 (LacZ) [AYH22820.1]
GH3 (3): C5E21_20170 [AYH25032.1]; C5E21_13765 [AYH23862.1]; C5E21_13155 [AYH23751.1]
GH5+CBM3 (1): C5E21_12200 [AYH23579.1]
GH8 (1): C5E21_00350 [AYH21497.1]
GH12 (1): C5E21_14010 [AYH23907.1]
GH13 (1): C5E21_07555 (TreC) [AYH22747.1]
GH23 (4): C5E21_16340 [AYH24328.1]; C5E21_13710 [AYH23851.1]; C5E21_18810 [AYH24781.1]; C5E21_06090 [AYH22483.1]
GH23+CBM50+CBM50 (1): C5E21_05635 [AYH22407.1]
GH28 (3): C5E21_15895 [AYH24249.1]; C5E21_15405 [AYH24154.1]; C5E21_07045 [AYH22655.1]
GH31 (1): C5E21_12275 [AYH23592.1]
GH32 (1): C5E21_02330 [AYH21825.1]
GH33 (1): C5E21_18025 [AYH24635.1]
GH36 (2): C5E21_04160 [AYH22148.1]; C5E21_11135 [AYH25575.1]
GH42 (2): C5E21_06590 [AYH22572.1]; C5E21_12320 [AYH23601.1]
GH43+CBM91 (3): C5E21_18500 [AYH24723.1]; C5E21_11640 [AYH23478.1]; C5E21_04545 [AYH22219.1]
GH53 (1): C5E21_06595 [AYH22573.1]
GH53+CBM13 (1): C5E21_04760 [AYH22255.1]
GH65 (1): C5E21_03725 [AYH22070.1]
GH73 (1): C5E21_08540 (FlgJ) [AYH22916.1]
GH77 (1): C5E21_20065 [AYH25012.1]
GH102 (1): C5E21_16195 [AYH24304.1]
GH103 (1): C5E21_15950 [AYH24259.1]
GH105 (2): C5E21_17830 [AYH24596.1]; C5E21_17185 [AYH24479.1]
GH186 (1): C5E21_13325 (MdoG) [AYH25599.1]
GHnc (1): C5E21_13200 (MltG) [AYH23760.1]
GT1 (1): C5E21_05405 [AYH22373.1]
GT2 (11): C5E21_11910 [AYH23525.1]; C5E21_07585 [AYH22753.1]; C5E21_13320 [AYH23784.1]; C5E21_06760 [AYH22605.1]; C5E21_10720 [AYH23315.1]; C5E21_03395 [AYH22014.1]; C5E21_14300 [AYH23962.1]; C5E21_21455 [AYH25242.1]; C5E21_00360 (BcsA) [AYH21499.1]; C5E21_14290 [AYH23960.1]; C5E21_22615 [AYH25457.1]
GT4 (5): C5E21_03405 [AYH22015.1]; C5E21_14285 [AYH23959.1]; C5E21_21430 [AYH25237.1]; C5E21_21475 [AYH25246.1]; C5E21_03400 [AYH25498.1]
GT5 (1): C5E21_20125 [AYH25024.1]
GT8 (2): C5E21_21435 [AYH25238.1]; C5E21_21440 [AYH25239.1]
GT9 (3): C5E21_21425 [AYH25236.1]; C5E21_21410 [AYH25233.1]; C5E21_21405 [AYH25232.1]
GT11 (1): C5E21_14305 [AYH23963.1]
GT19 (1): C5E21_16020 [AYH24272.1]
GT25 (1): C5E21_21450 [AYH25241.1]
GT26 (1): C5E21_20445 [AYH25078.1]
GT28 (1): C5E21_18345 (MurG) [AYH24694.1]
GT30 (1): C5E21_21465 [AYH25244.1]
GT32 (1): C5E21_21460 [AYH25243.1]
GT35 (2): C5E21_20120 [AYH25023.1]; C5E21_20070 [AYH25013.1]
GT51 (3): C5E21_01730 [AYH21743.1]; C5E21_05775 (MrcB) [AYH22429.1]; C5E21_19800 [AYH24960.1]
GT56 (1): C5E21_20455 [AYH25080.1]
GT83 (1): C5E21_06775 [AYH22608.1]
GT119 (2): C5E21_18350 [AYH24695.1]; C5E21_15045 [AYH24088.1]
GT120 (1): C5E21_20450 [AYH25079.1]
GT121 (2): C5E21_21415 [AYH25234.1]; C5E21_21420 [AYH25235.1]
GTnc (1): C5E21_07590 [AYH22754.1]
PL1 (5): C5E21_19640 [AYH24931.1]; C5E21_08045 [AYH22827.1]; C5E21_19645 [AYH24932.1]; C5E21_19650 [AYH24933.1]; C5E21_19655 [AYH24934.1]
PL2 (2): C5E21_10180 [AYH23215.1]; C5E21_11670 [AYH23484.1]
PL3 (1): C5E21_15900 [AYH24250.1]
PL4 (1): C5E21_04410 [AYH22194.1]
PL9 (2): C5E21_09385 [AYH23070.1]; C5E21_22385 [AYH25414.1]
PL22 (1): C5E21_10055 [AYH23190.1]
PL26 (1): C5E21_21185 [AYH25189.1]
PL38 (1): C5E21_01735 [AYH21744.1]
CE4+GH153 (1): C5E21_22610 [AYH25456.1]
CE8 (2): C5E21_06120 [AYH22489.1]; C5E21_21700 [AYH25289.1]
CE9 (2): C5E21_11120 (NagA) [AYH23388.1]; C5E21_14900 [AYH24065.1]
CE11 (1): C5E21_18315 (LpxC) [AYH25645.1]
CE12 (1): C5E21_06125 [AYH22490.1]
CBM32 (1): C5E21_04040 [AYH22127.1]
CBM48+GH13 (2): C5E21_20135 [AYH25026.1]; C5E21_20140 [AYH25027.1]
CBM50 (2): C5E21_17020 [AYH24448.1]; C5E21_09730 [AYH23131.1]
CBM50+CBM50 (1): C5E21_19055 [AYH24827.1]
CBM63 (1): C5E21_11060 [AYH23377.1]

This is Pectobacterium parmentieri IFB5485.